Pathway: Vitamin B6 metabolism - Candidatus Haliotispira prima
KEGG pathway hpri00750
Organism: Candidatus Haliotispira prima (Prokaryotes > Bacteria > Spirochaetota > Haliotispira)
Derived from the reference map by orthology, which does not show that the pathway is active here.
Only part of this genome's gene assignments is listed here.
Class: Metabolism > Metabolism of cofactors and vitamins

Reactions:
* 2-Oxo-3-hydroxy-4-phosphobutanoate <=> O-Phospho-4-hydroxy-L-threonine. O-Phospho-4-hydroxy-L-threonine + 2-Oxoglutarate <=> 2-Oxo-3-hydroxy-4-phosphobutanoate + L-Glutamate (R05085, EC 2.6.1.52). Catalysed by phosphoserine aminotransferase: serC (P0082_10970).
* D-Ribose 5-phosphate + D-Glyceraldehyde 3-phosphate + L-Glutamine => Pyridoxal phosphate. D-Ribose 5-phosphate + D-Glyceraldehyde 3-phosphate + L-Glutamine <=> Pyridoxal phosphate + L-Glutamate + 3 H2O + Orthophosphate (R10089, EC 4.3.3.6). Catalysed by pyridoxal 5'-phosphate synthase pdxS subunit: pdxS (P0082_11870); pyridoxal 5'-phosphate synthase pdxT subunit: pdxT (P0082_11875).
* O-Phospho-4-hydroxy-L-threonine => 4-Hydroxy-L-threonine. O-Phospho-4-hydroxy-L-threonine + H2O <=> 4-Hydroxy-L-threonine + Orthophosphate (R05086, EC 4.2.3.1). Catalysed by threonine synthase: thrC (P0082_10410).

Modules complete in this genome:
* Pyridoxal phosphate biosynthesis, R5P + glyceraldehyde-3P + glutamine => pyridoxal-P (M00916)
